# Aminoacyl-tRNA biosynthesis - Corynebacterium ihumii
KEGG pathway cihu00970
Organism: Corynebacterium ihumii (Prokaryotes > Bacteria > Actinomycetota > Corynebacterium)
The steps and any description are KEGG's general ones. This genome's genes are matched to them by orthology.
Class: Genetic Information Processing > Translation

Reactions
  L-Tyrosine => L-Tyrosyl-tRNA(Tyr). ATP + L-Tyrosine + tRNA(Tyr) <=> AMP + Diphosphate + L-Tyrosyl-tRNA(Tyr) (R02918, EC 6.1.1.1). Catalysed by tyrosyl-tRNA synthetase: tyrS (CIHUM_05370).
  L-Alanine => L-Alanyl-tRNA. ATP + L-Alanine + tRNA(Ala) <=> AMP + Diphosphate + L-Alanyl-tRNA (R03038, EC 6.1.1.7). Catalysed by alanyl-tRNA synthetase: alaS (CIHUM_06245).
  L-Arginine => L-Arginyl-tRNA(Arg). ATP + L-Arginine + tRNA(Arg) <=> AMP + Diphosphate + L-Arginyl-tRNA(Arg) (R03646, EC 6.1.1.19). Catalysed by arginyl-tRNA synthetase: argS (CIHUM_04635).
  L-Asparaginyl-tRNA(Asn) => L-Aspartyl-tRNA(Asn). L-Asparaginyl-tRNA(Asn) + L-Glutamate + Orthophosphate + ADP <=> L-Aspartyl-tRNA(Asn) + L-Glutamine + ATP + H2O (R04212, EC 6.3.5.6). Catalysed by aspartyl-tRNA(Asn)/glutamyl-tRNA(Gln) amidotransferase subunit A: gatA (CIHUM_04870); aspartyl-tRNA(Asn)/glutamyl-tRNA(Gln) amidotransferase subunit B: gatB (CIHUM_04905); aspartyl-tRNA(Asn)/glutamyl-tRNA(Gln) amidotransferase subunit C: gatC (CIHUM_04865).
  L-Cysteine => L-Cysteinyl-tRNA(Cys). ATP + L-Cysteine + tRNA(Cys) <=> AMP + Diphosphate + L-Cysteinyl-tRNA(Cys) (R03650, EC 6.1.1.16). Catalysed by cysteinyl-tRNA synthetase: cysS (CIHUM_09330).
  Glutaminyl-tRNA => L-Glutamyl-tRNA(Gln). Glutaminyl-tRNA + L-Glutamate + Orthophosphate + ADP <=> L-Glutamyl-tRNA(Gln) + L-Glutamine + ATP + H2O (R03905, EC 6.3.5.7). Catalysed by aspartyl-tRNA(Asn)/glutamyl-tRNA(Gln) amidotransferase subunit A: gatA; aspartyl-tRNA(Asn)/glutamyl-tRNA(Gln) amidotransferase subunit B: gatB; aspartyl-tRNA(Asn)/glutamyl-tRNA(Gln) amidotransferase subunit C: gatC.
  Glycine => Glycyl-tRNA(Gly). ATP + Glycine + tRNA(Gly) <=> AMP + Diphosphate + Glycyl-tRNA(Gly) (R03654, EC 6.1.1.14). Catalysed by glycyl-tRNA synthetase: glyQS (CIHUM_08165).
  L-Histidine => L-Histidyl-tRNA(His). ATP + L-Histidine + tRNA(His) <=> AMP + Diphosphate + L-Histidyl-tRNA(His) (R03655, EC 6.1.1.21). Catalysed by histidyl-tRNA synthetase: hisS (CIHUM_06285).
  L-Isoleucine => L-Isoleucyl-tRNA(Ile). ATP + L-Isoleucine + tRNA(Ile) <=> AMP + Diphosphate + L-Isoleucyl-tRNA(Ile) (R03656, EC 6.1.1.5). Catalysed by isoleucyl-tRNA synthetase: ileS (CIHUM_07385).
  L-Leucine => L-Leucyl-tRNA. ATP + L-Leucine + tRNA(Leu) <=> AMP + Diphosphate + L-Leucyl-tRNA (R03657, EC 6.1.1.4). Catalysed by leucyl-tRNA synthetase: leuS (CIHUM_10675).
  L-Lysine => L-Lysyl-tRNA. ATP + L-Lysine + tRNA(Lys) <=> AMP + Diphosphate + L-Lysyl-tRNA (R03658, EC 6.1.1.6). Catalysed by lysyl-tRNA synthetase, class II: lysS (CIHUM_09410).
  L-Methionine => L-Methionyl-tRNA. ATP + L-Methionine + tRNA(Met) <=> AMP + Diphosphate + L-Methionyl-tRNA (R03659, EC 6.1.1.10). Catalysed by methionyl-tRNA synthetase: metG (CIHUM_03635).
  L-Methionyl-tRNA + 10-Formyltetrahydrofolate <=> Tetrahydrofolate + N-Formylmethionyl-tRNA (R03940, EC 2.1.2.9). Catalysed by methionyl-tRNA formyltransferase: fmt (CIHUM_06090).
  L-Phenylalanine => L-Phenylalanyl-tRNA(Phe). ATP + L-Phenylalanine + tRNA(Phe) <=> AMP + Diphosphate + L-Phenylalanyl-tRNA(Phe) (R03660, EC 6.1.1.20). Catalysed by phenylalanyl-tRNA synthetase alpha chain: pheS (CIHUM_05305); phenylalanyl-tRNA synthetase beta chain: pheT (CIHUM_05310).
  L-Proline => L-Prolyl-tRNA(Pro). ATP + L-Proline + tRNA(Pro) <=> AMP + Diphosphate + L-Prolyl-tRNA(Pro) (R03661, EC 6.1.1.15). Catalysed by prolyl-tRNA synthetase: proS (CIHUM_06895).
  L-Serine => L-Seryl-tRNA(Ser). ATP + L-Serine + tRNA(Ser) <=> AMP + Diphosphate + L-Seryl-tRNA(Ser) (R03662, EC 6.1.1.11). Catalysed by seryl-tRNA synthetase: serS (CIHUM_10220).
  L-Threonine => L-Threonyl-tRNA(Thr). ATP + L-Threonine + tRNA(Thr) <=> AMP + Diphosphate + L-Threonyl-tRNA(Thr) (R03663, EC 6.1.1.3). Catalysed by threonyl-tRNA synthetase: thrS (CIHUM_06380).
  L-Tryptophan => L-Tryptophanyl-tRNA(Trp). ATP + L-Tryptophan + tRNA(Trp) <=> AMP + Diphosphate + L-Tryptophanyl-tRNA(Trp) (R03664, EC 6.1.1.2). Catalysed by tryptophanyl-tRNA synthetase: trpS (CIHUM_02480).
  L-Valine => L-Valyl-tRNA(Val). ATP + L-Valine + tRNA(Val) <=> AMP + Diphosphate + L-Valyl-tRNA(Val) (R03665, EC 6.1.1.9). Catalysed by valyl-tRNA synthetase: valS (CIHUM_08580).
  L-Aspartate => L-Aspartyl-tRNA(Asp). tRNA(Asp) + L-Aspartate + ATP <=> L-Aspartyl-tRNA(Asp) + Diphosphate + AMP (R05577, EC 6.1.1.12). Catalysed by aspartyl-tRNA synthetase: aspS (CIHUM_06260).
  L-Glutamate => L-Glutamyl-tRNA(Glu). tRNA(Glu) + L-Glutamate + ATP <=> L-Glutamyl-tRNA(Glu) + Diphosphate + AMP (R05578, EC 6.1.1.17). Catalysed by glutamyl-tRNA synthetase: gltX1 (CIHUM_00560), gltX2 (CIHUM_05000).
  L-Serine => L-Seryl-tRNA(Sec). ATP + L-Serine + tRNA(Sec) <=> AMP + Diphosphate + L-Seryl-tRNA(Sec) (R08218, EC 6.1.1.11). Catalysed by seryl-tRNA synthetase: serS.

Other genes on the map
  CIHUM_00075: tRNA-Ala [K14218]
  CIHUM_03585: tRNA-Ala [K14218]
  CIHUM_08960: tRNA-Ala [K14218]
  CIHUM_08965: tRNA-Ala [K14218]
  CIHUM_00490: tRNA-Arg [K14219]
  CIHUM_00505: tRNA-Arg [K14219]
  CIHUM_03350: tRNA-Arg [K14219]
  CIHUM_04610: tRNA-Arg [K14219]
  CIHUM_08760: tRNA-Arg [K14219]
  CIHUM_07925: tRNA-Asn [K14220]
  CIHUM_09065: tRNA-Asp [K14221]
  CIHUM_09075: tRNA-Asp [K14221]
  CIHUM_06420: tRNA-Cys [K14222]
  CIHUM_03925: tRNA-Gln [K14223]
  CIHUM_05005: tRNA-Gln [K14223]
  CIHUM_05010: tRNA-Glu [K14224]
  CIHUM_05045: tRNA-Glu [K14224]
  CIHUM_09080: tRNA-Glu [K14224]
  CIHUM_06405: tRNA-Gly [K14225]
  CIHUM_06415: tRNA-Gly [K14225]
  CIHUM_06430: tRNA-Gly [K14225]
  CIHUM_08625: tRNA-Gly [K14225]
  CIHUM_09960: tRNA-Gly [K14225]
  CIHUM_08790: tRNA-His [K14226]
  CIHUM_00070: tRNA-Ile [K14227]
  CIHUM_00195: tRNA-Ser [K14228]
  CIHUM_03955: tRNA-Leu [K14228]
  CIHUM_05210: tRNA-Leu [K14228]
  CIHUM_05800: tRNA-Leu [K14228]
  CIHUM_08830: tRNA-Leu [K14228]
  CIHUM_08800: tRNA-Lys [K14229]
  CIHUM_09115: tRNA-Lys [K14229]
  CIHUM_02920: tRNA-Met [K14230]
  CIHUM_08020: tRNA-Met [K14230]
  CIHUM_00725: tRNA-Pro [K14232]
  CIHUM_05505: tRNA-Pro [K14232]
  CIHUM_08620: tRNA-Pro [K14232]
  CIHUM_00475: tRNA-Ser [K14233]
  CIHUM_00485: tRNA-Ser [K14233]
  CIHUM_00535: tRNA-Ser [K14233]
  CIHUM_00580: tRNA-Ser [K14233]
  CIHUM_00875: tRNA-Thr [K14234]
  CIHUM_01710: tRNA-Thr [K14234]
  CIHUM_09290: tRNA-Thr [K14234]
  CIHUM_01720: tRNA-Trp [K14235]
  CIHUM_01705: tRNA-Tyr [K14236]
  CIHUM_06400: tRNA-Val [K14237]
  CIHUM_06410: tRNA-Val [K14237]
  CIHUM_06425: tRNA-Val [K14237]
  CIHUM_07800: tRNA-Val [K14237]
